Fatty acid biosynthesis - Microbacterium invictum
KEGG pathway minv00061
Organism: Microbacterium invictum (Prokaryotes > Bacteria > Actinomycetota > Microbacterium)
Genes are placed on KEGG's reference pathway by orthology. The organism may not use every step.
Class: Metabolism > Lipid metabolism

Fatty acid biosynthesis, initiation (module M00082, partly present)
(1) Acetyl-CoA <=> Malonyl-CoA. ATP + Acetyl-CoA + HCO3- <=> ADP + Orthophosphate + Malonyl-CoA (R00742, EC 6.4.1.2). Catalysed by acetyl-CoA/propionyl-CoA/long-chain acyl-CoA carboxylase, biotin carboxylase, biotin carboxyl carrier protein: T9R20_12450.
(2) Malonyl-CoA => Malonyl-[acyl-carrier protein]. Malonyl-CoA + Acyl-carrier protein <=> CoA + Malonyl-[acyl-carrier protein] (R01626, EC 2.3.1.39). Catalysed by [acyl-carrier-protein] S-malonyltransferase: T9R20_09215.
(3) From the substrate of step 1: Acetyl-CoA => Acetyl-[acyl-carrier protein]. Reaction R01624. No gene is listed for this step.
(4) Acetyl-[acyl-carrier protein] + Malonyl-[acyl-carrier protein] => Acetoacetyl-[acp]. Acetyl-[acyl-carrier protein] + Malonyl-[acyl-carrier protein] <=> Acetoacetyl-[acp] + CO2 + Acyl-carrier protein (R04355, EC 2.3.1.179). Catalysed by 3-oxoacyl-[acyl-carrier-protein] synthase II: T9R20_09200.
Alternative to steps 3-4: Acetyl-CoA + Malonyl-[acyl-carrier protein] => Acetoacetyl-[acp]. Acetyl-CoA + Malonyl-[acyl-carrier protein] <=> Acetoacetyl-[acp] + CoA + CO2 (R10707, EC 2.3.1.180). Catalysed by 3-oxoacyl-[acyl-carrier-protein] synthase III: T9R20_09210.

Further reactions
Acetoacetyl-[acp] <=> (3R)-3-Hydroxybutanoyl-[acyl-carrier protein]. (3R)-3-Hydroxybutanoyl-[acyl-carrier protein] + NADP+ <=> Acetoacetyl-[acp] + NADPH + H+ (R04533, EC 1.1.1.100). Catalysed by 3-oxoacyl-[acyl-carrier protein] reductase: T9R20_09390, T9R20_10295, T9R20_14575.
Butyryl-[acp] + Malonyl-[acyl-carrier protein] => 3-Oxohexanoyl-[acp]. Butyryl-[acp] + Malonyl-[acyl-carrier protein] <=> 3-Oxohexanoyl-[acp] + CO2 + Acyl-carrier protein (R04952, EC 2.3.1.179). Catalysed by 3-oxoacyl-[acyl-carrier-protein] synthase II: T9R20_09200.
3-Oxohexanoyl-[acp] <=> (3R)-3-Hydroxyhexanoyl-[acyl-carrier protein]. (3R)-3-Hydroxyhexanoyl-[acyl-carrier protein] + NADP+ <=> 3-Oxohexanoyl-[acp] + NADPH + H+ (R04953, EC 1.1.1.100). Catalysed by 3-oxoacyl-[acyl-carrier protein] reductase: T9R20_09390, T9R20_10295, T9R20_14575.
Hexanoyl-[acp] + Malonyl-[acyl-carrier protein] => 3-Oxooctanoyl-[acp]. Hexanoyl-[acp] + Malonyl-[acyl-carrier protein] <=> 3-Oxooctanoyl-[acp] + CO2 + Acyl-carrier protein (R04957, EC 2.3.1.179). Catalysed by 3-oxoacyl-[acyl-carrier-protein] synthase II: T9R20_09200.
3-Oxooctanoyl-[acp] <=> (3R)-3-Hydroxyoctanoyl-[acyl-carrier protein]. (3R)-3-Hydroxyoctanoyl-[acyl-carrier protein] + NADP+ <=> 3-Oxooctanoyl-[acp] + NADPH + H+ (R04536, EC 1.1.1.100). Catalysed by 3-oxoacyl-[acyl-carrier protein] reductase: T9R20_09390, T9R20_10295, T9R20_14575.
Octanoyl-[acp] + Malonyl-[acyl-carrier protein] => 3-Oxodecanoyl-[acp]. Octanoyl-[acp] + Malonyl-[acyl-carrier protein] <=> 3-Oxodecanoyl-[acp] + CO2 + Acyl-carrier protein (R04960, EC 2.3.1.179). Catalysed by 3-oxoacyl-[acyl-carrier-protein] synthase II: T9R20_09200.
3-Oxodecanoyl-[acp] <=> (3R)-3-Hydroxydecanoyl-[acyl-carrier protein]. (3R)-3-Hydroxydecanoyl-[acyl-carrier protein] + NADP+ <=> 3-Oxodecanoyl-[acp] + NADPH (R04534, EC 1.1.1.100). Catalysed by 3-oxoacyl-[acyl-carrier protein] reductase: T9R20_09390, T9R20_10295, T9R20_14575.
Decanoyl-[acp] + Malonyl-[acyl-carrier protein] => 3-Oxododecanoyl-[acp]. Decanoyl-[acp] + Malonyl-[acyl-carrier protein] <=> 3-Oxododecanoyl-[acp] + CO2 + Acyl-carrier protein (R04963, EC 2.3.1.179). Catalysed by 3-oxoacyl-[acyl-carrier-protein] synthase II: T9R20_09200.
3-Oxododecanoyl-[acp] <=> (3R)-3-Hydroxydodecanoyl-[acyl-carrier protein]. (3R)-3-Hydroxydodecanoyl-[acyl-carrier protein] + NADP+ <=> 3-Oxododecanoyl-[acp] + NADPH + H+ (R04964, EC 1.1.1.100). Catalysed by 3-oxoacyl-[acyl-carrier protein] reductase: T9R20_09390, T9R20_10295, T9R20_14575.
Dodecanoyl-[acyl-carrier protein] + Malonyl-[acyl-carrier protein] => 3-Oxotetradecanoyl-[acp]. Dodecanoyl-[acyl-carrier protein] + Malonyl-[acyl-carrier protein] <=> 3-Oxotetradecanoyl-[acp] + CO2 + Acyl-carrier protein (R04726, EC 2.3.1.179). Catalysed by 3-oxoacyl-[acyl-carrier-protein] synthase II: T9R20_09200.
3-Oxotetradecanoyl-[acp] <=> (3R)-3-Hydroxytetradecanoyl-[acyl-carrier protein]. (3R)-3-Hydroxytetradecanoyl-[acyl-carrier protein] + NADP+ <=> 3-Oxotetradecanoyl-[acp] + NADPH + H+ (R04566, EC 1.1.1.100). Catalysed by 3-oxoacyl-[acyl-carrier protein] reductase: T9R20_09390, T9R20_10295, T9R20_14575.
Tetradecanoyl-[acp] + Malonyl-[acyl-carrier protein] => 3-Oxohexadecanoyl-[acp]. Tetradecanoyl-[acp] + Malonyl-[acyl-carrier protein] <=> 3-Oxohexadecanoyl-[acp] + CO2 + Acyl-carrier protein (R04968, EC 2.3.1.179). Catalysed by 3-oxoacyl-[acyl-carrier-protein] synthase II: T9R20_09200.
3-Oxohexadecanoyl-[acp] <=> (3R)-3-Hydroxypalmitoyl-[acyl-carrier protein]. (3R)-3-Hydroxypalmitoyl-[acyl-carrier protein] + NADP+ <=> 3-Oxohexadecanoyl-[acp] + NADPH + H+ (R04543, EC 1.1.1.100). Catalysed by 3-oxoacyl-[acyl-carrier protein] reductase: T9R20_09390, T9R20_10295, T9R20_14575.
Hexadecanoic acid => Palmitoyl-CoA. ATP + Hexadecanoic acid + CoA <=> AMP + Palmitoyl-CoA + Diphosphate (R01280, EC 6.2.1.3). Catalysed by long-chain-fatty-acid---CoA ligase: T9R20_04375, T9R20_08640, T9R20_10850.
Acyl-[acyl-carrier protein] + Malonyl-[acyl-carrier protein] => 3-Oxoacyl-[acyl-carrier protein]. Acyl-[acyl-carrier protein] + Malonyl-[acyl-carrier protein] <=> 3-Oxoacyl-[acyl-carrier protein] + CO2 + Acyl-carrier protein (R02768, EC 2.3.1.179). Catalysed by 3-oxoacyl-[acyl-carrier-protein] synthase II: T9R20_09200.
3-Oxoacyl-[acyl-carrier protein] <=> (3R)-3-Hydroxyacyl-[acyl-carrier protein]. (3R)-3-Hydroxyacyl-[acyl-carrier protein] + NADP+ <=> 3-Oxoacyl-[acyl-carrier protein] + NADPH + H+ (R02767, EC 1.1.1.100). Catalysed by 3-oxoacyl-[acyl-carrier protein] reductase: T9R20_09390, T9R20_10295, T9R20_14575.
Hexadecanoyl-[acp] + Malonyl-[acyl-carrier protein] => 3-Oxostearoyl-[acp]. Hexadecanoyl-[acp] + Malonyl-[acyl-carrier protein] <=> 3-Oxostearoyl-[acp] + Acyl-carrier protein + CO2 (R07762, EC 2.3.1.179). Catalysed by 3-oxoacyl-[acyl-carrier-protein] synthase II: T9R20_09200.
3-Oxostearoyl-[acp] <=> (3R)-3-Hydroxyoctadecanoyl-[acyl-carrier protein]. 3-Oxostearoyl-[acp] + NADPH + H+ <=> (3R)-3-Hydroxyoctadecanoyl-[acyl-carrier protein] + NADP+ (R07763, EC 1.1.1.100). Catalysed by 3-oxoacyl-[acyl-carrier protein] reductase: T9R20_09390, T9R20_10295, T9R20_14575.
Long-chain fatty acid => Long-chain acyl-CoA. ATP + Long-chain fatty acid + CoA <=> AMP + Diphosphate + Long-chain acyl-CoA (R00390, EC 6.2.1.3). Catalysed by long-chain-fatty-acid---CoA ligase: T9R20_04375, T9R20_08640, T9R20_10850.

Other genes on the map
T9R20_09205: acyl carrier protein [K02078]

Modules complete in this genome
beta-Oxidation, acyl-CoA synthesis (M00086)
